# Cell cycle organisation > cell cycle control > cyclin-dependent regulation > cyclin-dependent protein kinase complex > catalytic component CDKA

Organism: Daucus carota
Source: MapMan bin assignment (PLAZA 5.0)

Genes assigned to this bin (3):
- DCAR_027357
- DCAR_030766
- DCAR_030767

Identifier: 13.1.1.2.1
Parent bin: Cell cycle organisation > cell cycle control > cyclin-dependent regulation > cyclin-dependent protein kinase complex
